Malonyl-CoA biosynthesis in Mucilaginibacter pedocola

Class: Lipid metabolism. Proteins placed by automatic annotation (unreviewed entries).

Sub-pathway: malonyl-CoA from acetyl-CoA
Step 1 of 1: biotin carboxylase (EC 6.3.4.14). Genes: BC343_19820 (A0A1S9PK06)
  N(6)-biotinyl-L-lysyl-[protein] + hydrogencarbonate + ATP = N(6)-carboxybiotinyl-L-lysyl-[protein] + ADP + phosphate + H(+) [RHEA:13501]
Step 1 of 1: acetyl-CoA carboxytransferase (EC 2.1.3.15). Genes: accA (BC343_18730, A0A1S9P6A2), accD (BC343_18215, A0A1S9P7K1)
  N(6)-carboxybiotinyl-L-lysyl-[protein] + acetyl-CoA = N(6)-biotinyl-L-lysyl-[protein] + malonyl-CoA [RHEA:54728]

Not placed at a step:
Other members. Genes: BC343_00435 (A0A1S9PKU5)
